Purine nucleoside salvage in Riemerella anatipestifer ATCC 11845 = DSM 15868

Class: Purine metabolism. Proteins placed by automatic annotation (unreviewed entries).

Other members. Genes: RA0C_0895 (E4TBJ4)
